Nitrogen metabolism - Staphylococcus taiwanensis
KEGG pathway stas00910
Organism: Staphylococcus taiwanensis (Prokaryotes > Bacteria > Bacilli > Staphylococcus)
Projected from a reference pathway through KEGG orthologs, so not all of it need apply to this organism.
Class: Metabolism > Energy metabolism

## Assimilatory nitrate reduction, nitrate => ammonia (module M00531, partly present)
(1) Nitrate <=> Nitrite. Nitrite + Acceptor + H2O <=> Nitrate + Reduced acceptor (R00798, EC 1.7.99.-). Catalysed by nitrate reductase / nitrite oxidoreductase, alpha subunit: HYI43_03080; nitrate reductase / nitrite oxidoreductase, beta subunit: narH (HYI43_03085); nitrate reductase gamma subunit: narI (HYI43_03095).
(2) Nitrite => Ammonia. Ammonia + 3 NAD+ + 2 H2O <=> Nitrite + 3 NADH + 3 H+ (R00787, EC 1.7.1.4). Catalysed by nitrite reductase [NAD(P)H] small subunit: nirD (HYI43_03070); nitrite reductase [NAD(P)H] large subunit: HYI43_03065. Alternatively: Ammonia + 3 NADP+ + 2 H2O <=> Nitrite + 3 NADPH + 3 H+ (R00789, EC 1.7.1.4). Catalysed by nitrite reductase [NAD(P)H] small subunit: nirD; nitrite reductase [NAD(P)H] large subunit: HYI43_03065.

## Further reactions
* Nitrate => Nitrite. Nitrate + Hydroquinone <=> Nitrite + Quinone + H2O (R09497, EC 1.7.5.1). Catalysed by nitrate reductase / nitrite oxidoreductase, alpha subunit: HYI43_03080; nitrate reductase / nitrite oxidoreductase, beta subunit: narH; nitrate reductase gamma subunit: narI.
* Carbamoyl phosphate => Carbamate. ATP + Carbamate <=> ADP + Carbamoyl phosphate (R01395, EC 2.7.2.2). Catalysed by carbamate kinase: arcC (HYI43_01030).
* Ammonia => L-Glutamine. ATP + L-Glutamate + Ammonia <=> ADP + Orthophosphate + L-Glutamine (R00253, EC 6.3.1.2). Catalysed by glutamine synthetase: glnA (HYI43_07425).
* L-Glutamate <=> Ammonia. L-Glutamate + NAD+ + H2O <=> 2-Oxoglutarate + Ammonia + NADH + H+ (R00243, EC 1.4.1.2). Catalysed by glutamate dehydrogenase: HYI43_09330.
* L-Glutamate <=> Ammonia. L-Glutamate + NADP+ + H2O <=> 2-Oxoglutarate + Ammonia + NADPH + H+ (R00248, EC 1.4.1.13). Catalysed by glutamate synthase (NADPH) large chain: gltB (HYI43_11655); glutamate synthase (NADPH) small chain: HYI43_11650.
* L-Glutamine => L-Glutamate. 2 L-Glutamate + NADP+ <=> L-Glutamine + 2-Oxoglutarate + NADPH + H+ (R00114, EC 1.4.1.13). Catalysed by glutamate synthase (NADPH) large chain: gltB; glutamate synthase (NADPH) small chain: HYI43_11650.
* 2-Nitropropane => Nitrite. Ethylnitronate + Oxygen + Reduced FMN <=> Acetaldehyde + Nitrite + FMN + H2O (R00025, EC 1.13.12.16). Catalysed by nitronate monooxygenase: HYI43_09515.
* Formamide => Ammonia + Formate. Formamide + H2O <=> Formate + Ammonia (R00524, EC 3.5.1.49). Catalysed by formamidase: HYI43_00845.
